Lipoprotein biosynthesis (N-acyl transfer) in Sphingomonas taxi

Class: Protein modification. Proteins placed by automatic annotation (unreviewed entries).

Member: apolipoprotein N-acyltransferase (EC 2.3.1.269). Genes: lnt (MC45_09495, A0A097EG63)
  N-terminal S-1,2-diacyl-sn-glyceryl-L-cysteinyl-[lipoprotein] + a glycerophospholipid = N-acyl-S-1,2-diacyl-sn-glyceryl-L-cysteinyl-[lipoprotein] + a 2-acyl-sn-glycero-3-phospholipid + H(+) [RHEA:48228]
